One subsystem of AGORA2 Lactobacillus animalis ERR2221280, a genome-scale metabolic model of Lactobacillus animalis ERR2221280, version 2.01: 3 reactions and 1 gene.
Reactions are grouped by the subsystem they have in other AGORA2 strains.

1. Myo-Inositol 1-Phosphatase, EC 3.1.3.25
   H2O + 1D-myo-inositol 1-phosphate(2-) → myo-inositol + phosphate  (cytoplasm)
   Genes: ERR2221280.contigs.RAST.CDS.573
   Rhea 27673; KEGG R01185; MetaNetX MNXR101570

2. Myo-Inositol 3-Phosphatase, EC 3.1.3.25
   H2O + 1D-myo-inositol 3-phosphate(2-) → myo-inositol + phosphate  (cytoplasm)
   Genes: ERR2221280.contigs.RAST.CDS.573
   Rhea 30742; KEGG R01187; MetaNetX MNXR101574

3. Myo-Inositol 4-Phosphatase, EC 3.1.3.25
   H2O + 1D-myo-inositol 4-phosphate(2-) → myo-inositol + phosphate  (cytoplasm)
   Genes: ERR2221280.contigs.RAST.CDS.573
   Rhea 30738; KEGG R01186; MetaNetX MNXR101579

Subsystem: Inositol phosphate metabolism